# Riboflavin metabolism - Thermotoga maritima MSB8
KEGG pathway tma00740
Organism: Thermotoga maritima MSB8 (Prokaryotes > Bacteria > Thermotogota > Thermotoga)
The steps and any description are KEGG's general ones. This genome's genes are matched to them by orthology.
Class: Metabolism > Metabolism of cofactors and vitamins

Riboflavin biosynthesis, plants and bacteria, GTP => riboflavin/FMN/FAD (module M00125, partly present):
Step 1: GTP => 2,5-Diamino-6-(5-phospho-D-ribosylamino)pyrimidin-4(3H)-one. GTP + 4 H2O <=> Formate + 2,5-Diamino-6-(5-phospho-D-ribosylamino)pyrimidin-4(3H)-one + 2 Orthophosphate (R00425, EC 3.5.4.25). Catalysed by 3,4-dihydroxy 2-butanone 4-phosphate synthase / GTP cyclohydrolase II: TM1826.
Step 2: 2,5-Diamino-6-(5-phospho-D-ribosylamino)pyrimidin-4(3H)-one => 5-Amino-6-(5'-phosphoribosylamino)uracil. 2,5-Diamino-6-(5-phospho-D-ribosylamino)pyrimidin-4(3H)-one + H2O <=> 5-Amino-6-(5'-phosphoribosylamino)uracil + Ammonia (R03459, EC 3.5.4.26). Catalysed by diaminohydroxyphosphoribosylaminopyrimidine deaminase / 5-amino-6-(5-phosphoribosylamino)uracil reductase: TM1828.
Step 3: 5-Amino-6-(5'-phosphoribosylamino)uracil => 5-Amino-6-(5'-phospho-D-ribitylamino)uracil. 5-Amino-6-(5'-phospho-D-ribitylamino)uracil + NADP+ <=> 5-Amino-6-(5'-phosphoribosylamino)uracil + NADPH + H+ (R03458, EC 1.1.1.193). Catalysed by diaminohydroxyphosphoribosylaminopyrimidine deaminase / 5-amino-6-(5-phosphoribosylamino)uracil reductase: TM1828.
Step 4: 5-Amino-6-(5'-phospho-D-ribitylamino)uracil => 5-Amino-6-(1-D-ribitylamino)uracil. Reaction R07280. No gene is listed for this step.
Step 5: New starting compound: D-Ribulose 5-phosphate => L-3,4-Dihydroxybutan-2-one 4-phosphate. D-Ribulose 5-phosphate <=> L-3,4-Dihydroxybutan-2-one 4-phosphate + Formate (R07281, EC 4.1.99.12). Catalysed by 3,4-dihydroxy 2-butanone 4-phosphate synthase / GTP cyclohydrolase II: TM1826.
Step 6: 5-Amino-6-(1-D-ribitylamino)uracil + L-3,4-Dihydroxybutan-2-one 4-phosphate => 6,7-Dimethyl-8-(D-ribityl)lumazine. 5-Amino-6-(1-D-ribitylamino)uracil + L-3,4-Dihydroxybutan-2-one 4-phosphate <=> 6,7-Dimethyl-8-(D-ribityl)lumazine + 2 H2O + Orthophosphate (R04457, EC 2.5.1.78). Catalysed by 6,7-dimethyl-8-ribityllumazine synthase: TM1825.
Step 7: 6,7-Dimethyl-8-(D-ribityl)lumazine => Riboflavin. 2 6,7-Dimethyl-8-(D-ribityl)lumazine <=> Riboflavin + 5-Amino-6-(1-D-ribitylamino)uracil (R00066, EC 2.5.1.9). Catalysed by riboflavin synthase: TM1827.
Step 8: Riboflavin => FMN. ATP + Riboflavin <=> ADP + FMN (R00549, EC 2.7.1.26). Catalysed by riboflavin kinase / FMN adenylyltransferase: TM0857.
Step 9: FMN => FAD. ATP + FMN <=> Diphosphate + FAD (R00161, EC 2.7.7.2). Catalysed by riboflavin kinase / FMN adenylyltransferase: TM0857.

Further reactions:
* Dimethylallyl diphosphate => Dimethylallyl phosphate. Dimethylallyl diphosphate + H2O <=> Dimethylallyl phosphate + Orthophosphate (R12896, EC 3.6.1.-). Catalysed by ADP-ribose diphosphatase: TM1181.
